# Polyketide sugar unit biosynthesis - Latilactobacillus graminis
KEGG pathway lgm00523
Organism: Latilactobacillus graminis (Prokaryotes > Bacteria > Bacilli > Latilactobacillus)
Derived from the reference map by orthology, which does not show that the pathway is active here.
Class: Metabolism > Metabolism of terpenoids and polyketides

dTDP-L-Rha biosynthesis, Glc-1P => dTDP-L-Rha (module M00793, complete in this genome)
1) D-Glucose 1-phosphate => dTDP-glucose. dTTP + D-Glucose 1-phosphate <=> Diphosphate + dTDP-glucose (R02328, EC 2.7.7.24). Catalysed by glucose-1-phosphate thymidylyltransferase: rfbA (LG542_02145).
2) dTDP-glucose => dTDP-4-oxo-6-deoxy-D-glucose. dTDP-glucose <=> dTDP-4-oxo-6-deoxy-D-glucose + H2O (R06513, EC 4.2.1.46). Catalysed by dTDP-glucose 4,6-dehydratase: rfbB (LG542_02160).
3) dTDP-4-oxo-6-deoxy-D-glucose <=> dTDP-4-dehydro-beta-L-rhamnose (R06514, EC 5.1.3.13). Catalysed by dTDP-4-dehydrorhamnose 3,5-epimerase: rfbC (LG542_02155).
4) dTDP-4-dehydro-beta-L-rhamnose => dTDP-L-rhamnose. dTDP-L-rhamnose + NADP+ <=> dTDP-4-dehydro-beta-L-rhamnose + NADPH + H+ (R02777, EC 1.1.1.133). Catalysed by dTDP-4-dehydrorhamnose reductase: rfbD (LG542_02180).

Modules complete in this genome
  dTDP-L-Rha biosynthesis, Glc-1P => dTDP-L-Rha (M00793)
